Cellular respiration > tricarboxylic acid cycle > succinate dehydrogenase complex > components
Triticum dicoccoides, MapMan bin assignment (PLAZA 5.0)

Identifier: 2.3.6.1
Parent bin: Cellular respiration > tricarboxylic acid cycle > succinate dehydrogenase complex
Child terms with annotated genes: Cellular respiration > tricarboxylic acid cycle > succinate dehydrogenase complex > components > flavoprotein component SDH1 (4); Cellular respiration > tricarboxylic acid cycle > succinate dehydrogenase complex > components > iron-sulphur component SDH2 (4); Cellular respiration > tricarboxylic acid cycle > succinate dehydrogenase complex > components > membrane-anchor component SDH3 (3); Cellular respiration > tricarboxylic acid cycle > succinate dehydrogenase complex > components > membrane-anchor component SDH4 (4); Cellular respiration > tricarboxylic acid cycle > succinate dehydrogenase complex > components > component SDH5 (5); Cellular respiration > tricarboxylic acid cycle > succinate dehydrogenase complex > components > component SDH6 (2); Cellular respiration > tricarboxylic acid cycle > succinate dehydrogenase complex > components > component SDH7 (2); Cellular respiration > tricarboxylic acid cycle > succinate dehydrogenase complex > components > component SDH8 (4)

Cellular respiration > tricarboxylic acid cycle > succinate dehydrogenase complex > components > flavoprotein component SDH1 (4):
LOC119303342 LOC119312001 LOC119354642 LOC119363842

Cellular respiration > tricarboxylic acid cycle > succinate dehydrogenase complex > components > iron-sulphur component SDH2 (4):
- TRIDC5AG031550
- TRIDC5BG033240
- TRIDC7AG043840
- TRIDC7BG035140

Cellular respiration > tricarboxylic acid cycle > succinate dehydrogenase complex > components > membrane-anchor component SDH3 (3):
- LOC119363463 (succinate dehydrogenase subunit 3-2, mitochondrial-like)
- LOC119354298 (succinate dehydrogenase subunit 3-2, mitochondrial-like)
- TRIDC2AG080530

Cellular respiration > tricarboxylic acid cycle > succinate dehydrogenase complex > components > membrane-anchor component SDH4 (4):
TRIDC3BG073790, TRIDC3AG065100, LOC119340974, LOC119277283

Cellular respiration > tricarboxylic acid cycle > succinate dehydrogenase complex > components > component SDH5 (5):
- TRIDC2BG046060
- TRIDC4AG062120
- TRIDC7AG007690
- TRIDC2AG043250
- TRIDC2AG043230

Cellular respiration > tricarboxylic acid cycle > succinate dehydrogenase complex > components > component SDH6 (2):
TRIDC7AG044730, TRIDC7BG036170

Cellular respiration > tricarboxylic acid cycle > succinate dehydrogenase complex > components > component SDH7 (2):
TRIDC5AG032400, TRIDC5BG034170

Cellular respiration > tricarboxylic acid cycle > succinate dehydrogenase complex > components > component SDH8 (4):
LOC119302613, LOC119305954, TRIDC5BG015150, TRIDC7AG005390
